Carbohydrate-active enzymes of one genome, by CAZy family (locus or protein name [GenBank protein]).
Glycoside Hydrolases (GH) in 5 proteins; GlycosylTransferases (GT) in 18 proteins; Carbohydrate Esterases (CE) in 4 proteins; Carbohydrate-Binding Modules (CBM) in 3 proteins

GH5
  Pcatena_11750 (BglC) [BBH50588.1]
GH29
  Pcatena_11760 [BBH50589.1]
GT2
  Pcatena_07020 (Wcaa1) [BBH50115.1]
  Pcatena_12270 (YcbB) [BBH50640.1]
  Pcatena_12040 (Rfbf_2) [BBH50617.1]
  Pcatena_07330 (Rfbf_1) [BBH50146.1]
  Pcatena_12450 (RfaG) [BBH50658.1]
  Pcatena_07320 (YwdF) [BBH50145.1]
  Pcatena_07100 (YdaM) [BBH50123.1]
  Pcatena_02320 [BBH49645.1]
GT4
  Pcatena_05060 [BBH49919.1]
GT5
  Pcatena_01520 (GlgA) [BBH49565.1]
GT28
  Pcatena_06370 (MurG) [BBH50050.1]
GT35
  Pcatena_01490 (GlgP) [BBH49562.1]
GT51
  Pcatena_03260 (Pbp2) [BBH49739.1]
GT119
  Pcatena_08560 (FtsW) [BBH50269.1]
  Pcatena_06360 [BBH50049.1]
  Pcatena_15550 [BBH50968.1]
GT122
  Pcatena_07290 [BBH50142.1]
GTnc
  Pcatena_12280 [BBH50641.1]
CE4
  Pcatena_00530 [BBH49466.1]
  Pcatena_05740 [BBH49987.1]
CE9
  Pcatena_12940 (Naga_2) [BBH50707.1]
  Pcatena_02100 (Naga_1) [BBH49623.1]
CBM12
  Pcatena_04750 [BBH49888.1]
CBM34+GH13+GH77
  Pcatena_01530 [BBH49566.1]
CBM48+GH13
  Pcatena_01480 (GlgB) [BBH49561.1]

This is Parolsenella catena JCM 31932.